Nucleotide Salvage Pathway in Mycobacterium fortuitum CT6
Subsystem of EMBL GEMs Mycobacterium fortuitum CT6, a genome-scale metabolic model of Mycobacterium fortuitum CT6. It holds 84 reactions and 61 genes.
The model file names no subsystems; reactions are grouped by the subsystem or pathway that their identifiers have in BiGG, VMH, KEGG or MetaCyc, so a group may be only a fragment of its pathway.

- Adenosine + H+ + H2O → Inosine + Ammonium in the cytosol. Adenosine deaminase (EC 3.5.4.4), encoded by WP_054601630.1.
- H2O + Inosine → Hypoxanthine + D-Ribose in the cytosol. Inosine hydrolase (EC 3.2.2.8), encoded by WP_081015662.1.
- H2O + Hypoxanthine + NAD+ → H+ + NADH + Xanthine in the cytosol. Hypoxanthine dehydrogenase (EC 1.17.1.4), encoded by WP_054601047.1.
- Phosphate + Xanthosine ⇌ Alpha-D-Ribose 1-phosphate + Xanthine in the cytosol. Purine-nucleoside phosphorylase (Xanthosine) (EC 2.4.2.1), encoded by WP_054601638.1.
- Adenosine + Phosphate ⇌ Adenine + Alpha-D-Ribose 1-phosphate in the cytosol. Purine-nucleoside phosphorylase (Adenosine) (EC 2.4.2.1), encoded by WP_054601638.1.
- Adenine + H+ + H2O → Hypoxanthine + Ammonium in the cytosol. Adenine deaminase (EC 3.5.4.2), encoded by OF855_RS27645 [WP_003882571_1].
- Hypoxanthine + 5-Phospho-alpha-D-ribose 1-diphosphate → IMP + Diphosphate in the cytosol. Hypoxanthine phosphoribosyltransferase (Hypoxanthine) (EC 2.4.2.8), encoded by hpt [WP_003882550_1].
- Inosine + Phosphate ⇌ Hypoxanthine + Alpha-D-Ribose 1-phosphate in the cytosol. Purine-nucleoside phosphorylase (Inosine) (EC 2.4.2.15), encoded by WP_054601638.1.
- Deoxyinosine + Phosphate ⇌ 2-Deoxy-D-ribose 1-phosphate + Hypoxanthine in the cytosol. Purine-nucleoside phosphorylase (Deoxyinosine) (EC 2.4.2.4), encoded by WP_054601638.1.
- Deoxyadenosine + Phosphate ⇌ 2-Deoxy-D-ribose 1-phosphate + Adenine in the cytosol. Purine-nucleoside phosphorylase (Deoxyadenosine) (EC 2.4.2.1), encoded by WP_054601638.1.
- Deoxyguanosine + Phosphate ⇌ 2-Deoxy-D-ribose 1-phosphate + Guanine in the cytosol. Purine-nucleoside phosphorylase (Deoxyguanosine) (EC 2.4.2.4), encoded by WP_054601638.1.
- Phosphate + Thymidine ⇌ 2-Deoxy-D-ribose 1-phosphate + Thymine in the cytosol. Thymidine phosphorylase (EC 2.4.2.4), encoded by WP_054601629.1.
- Guanine + H+ + H2O → Ammonium + Xanthine in the cytosol. Guanine deaminase (EC 3.5.4.3), encoded by WP_054601039.1.
- Guanosine + Phosphate ⇌ Guanine + Alpha-D-Ribose 1-phosphate in the cytosol. Purine-nucleoside phosphorylase (Guanosine) (EC 2.4.2.15), encoded by WP_054601638.1.
- Adenine + 5-Phospho-alpha-D-ribose 1-diphosphate → AMP + Diphosphate in the cytosol. Adenine phosphoribosyltransferase (EC 2.4.2.8), encoded by WP_003880700.1.
- AMP + ATP ⇌ 2 ADP in the cytosol. Adenylate kinase (EC 2.7.4.3), encoded by OF855_RS07270 [WP_003883414_1].
- AMP + GTP ⇌ ADP + GDP in the cytosol. Adentylate kinase (GTP) (EC 2.7.4.4), encoded by OF855_RS07270 [WP_003883414_1].
- ATP → CAMP + Diphosphate in the cytosol. Adenylate cyclase (EC 4.6.1.1), encoded by WP_054601006.1 or WP_054602410.1 or WP_054602509.1 or OF855_RS22215 [WP_054602970_1] or WP_054603150.1 or WP_054604117.1 or (OF855_RS21695 [WP_054602911_1] and WP_054604320.1).
- CAMP + H2O → AMP + H+ in the cytosol. 3',5'-cyclic-nucleotide phosphodiesterase (EC 3.1.4.53), no gene assigned.
- Adenosine + ATP → ADP + AMP + H+ in the cytosol. Adenosine kinase (EC 2.7.1.74), encoded by OF855_RS18630 [WP_054602601_1].
- 2 ATP + H+ → P1,P4-Bis(5'-adenosyl) tetraphosphate + Diphosphate in the cytosol. Ap4A synthetase (EC 2.7.7), encoded by WP_003885179.1 or WP_054603526.1.
- P1,P4-Bis(5'-adenosyl) tetraphosphate + H2O → 2 ADP + 2 H+ in the cytosol. Ap4A hydrolase (EC 3.6.1.41), encoded by OF855_RS13300 [WP_003880668_1] or WP_054603272.1.
- ATP + H+ + H2O → ITP + Ammonium in the cytosol. ATP amine hydrolysis (spontaneous) (EC 3.5.4.18), spontaneous (no gene).
- AMP + ITP ⇌ ADP + IDP in the cytosol. Adentylate kinase (ITP), encoded by OF855_RS07270 [WP_003883414_1].
- H2O + ITP → H+ + IDP + Phosphate in the cytosol. Nucleoside-triphosphatase (ITP) (EC 3.6.1.5), encoded by rsgA [WP_003882886_1].
- H2O + ITP → H+ + IMP + Diphosphate in the cytosol. Nucleoside triphosphate pyrophosphorylase (itp) (EC 3.6.1.8), encoded by WP_054602897.1.
- Cytosine + H+ + H2O → Ammonium + Uracil in the cytosol. Cytosine deaminase (EC 3.5.4.1), encoded by WP_054601044.1 or WP_054602748.1 or WP_054603684.1.
- 5-Phospho-alpha-D-ribose 1-diphosphate + Uracil → Diphosphate + UMP in the cytosol. Uracil phosphoribosyltransferase (EC 2.4.2.9), encoded by pyrR [WP_003880779_1] or WP_003884821.1 or upp [WP_054601636_1].
- H2O + UMP → Phosphate + Uridine in the cytosol. 5'-nucleotidase (UMP) (EC 3.1.3.5), encoded by WP_038565333.1 or WP_054603692.1.
- ATP + Uridine → ADP + H+ + UMP in the cytosol. Uridine kinase  ATPUridine (EC 2.7.1.48), encoded by WP_081015600.1.
- ATP + UMP ⇌ ADP + UDP in the cytosol. UMP kinase (EC 2.7.4.4), encoded by pyrH [WP_054601992_1] or cmk [WP_054602487_1].
- GTP + Uridine → GDP + H+ + UMP in the cytosol. Uridine kinase (GTP:Uridine) (EC 2.7.1.48), encoded by WP_081015600.1.
- Cytidine + H+ + H2O → Ammonium + Uridine in the cytosol. Cytidine deaminase (EC 3.5.4.5), encoded by OF855_RS08685 [WP_054601628_1].
- ATP + Cytidine → ADP + CMP + H+ in the cytosol. ATP:cytidine 5'-phosphotransferase (EC 2.7.1.48), encoded by WP_081015600.1.
- Cytidine + GTP → CMP + GDP + H+ in the cytosol. Cytidine kinase (GTP) (EC 2.7.1.48), encoded by WP_081015600.1.
- ATP + CMP ⇌ ADP + CDP in the cytosol. Cytidylate kinase (CMP) (EC 2.7.4.25), encoded by cmk [WP_054602487_1].
- ATP + CDP ⇌ ADP + CTP in the cytosol. Nucleoside-diphosphate kinase (ATP:CDP) (EC 2.7.4.6), encoded by ndk [WP_038566928_1].
- CTP + H2O → CDP + H+ + Phosphate in the cytosol. Nucleoside-triphosphatase (CTP) (EC 3.6.1.5), encoded by rsgA [WP_003882886_1].
- CDP + Reduced thioredoxin → DCDP + H2O + Oxidized thioredoxin in the cytosol. Ribonucleoside-diphosphate reductase (CDP) (EC 1.17.4.1), encoded by WP_003880867.1 or trxA [WP_003883337_1] or (WP_003881215.1 and nrdE [WP_071533356_1]).
- ATP + DCMP ⇌ ADP + DCDP in the cytosol. Cytidylate kinase (dCMP) (EC 2.7.4.25), encoded by cmk [WP_054602487_1].
- ATP + DCDP ⇌ ADP + DCTP in the cytosol. Nucleoside-diphosphate kinase (ATP:dCDP) (EC 2.7.4.6), encoded by ndk [WP_038566928_1].
- DCTP + H+ + H2O → DUTP + Ammonium in the cytosol. DCTP deaminase (EC 3.5.4.13), encoded by dcd [WP_003880444_1].
- DUTP + H2O → DUMP + H+ + Diphosphate in the cytosol. DUTP diphosphatase (EC 3.6.1.23), encoded by dut [WP_003880603_1].
- DUMP + H2O → Deoxyuridine + Phosphate in the cytosol. 5'-nucleotidase (dUMP) (EC 3.1.3.89), encoded by WP_038565333.1 or WP_054603692.1.
- ATP + Deoxyuridine → ADP + DUMP + H+ in the cytosol. Deoxyuridine kinase (ATP:Deoxyuridine) (EC 2.7.1.21), no gene assigned.
- DUMP + 5,10-Methylenetetrahydrofolate → 7,8-Dihydrofolate + DTMP in the cytosol. Thymidylate synthase (EC 2.1.1.45), encoded by OF855_RS12520 [WP_003880508_1] or WP_054602060.1 or WP_054604242.1.
- ATP + DTMP ⇌ ADP + DTDP in the cytosol. DTMP kinase (EC 2.7.4.9), encoded by OF855_RS09345 [WP_038563719_1].
- ATP + DTDP ⇌ ADP + DTTP in the cytosol. Nucleoside-diphosphate kinase (ATP:dTDP) (EC 2.7.4.6), encoded by ndk [WP_038566928_1].
- DTTP + H2O → DTMP + H+ + Diphosphate in the cytosol. Nucleoside triphosphate pyrophosphorylase (dttp) (EC 3.6.1.19), encoded by WP_054603175.1.
- DTMP + H2O → Phosphate + Thymidine in the cytosol. 5'-nucleotidase (dTMP) (EC 3.1.3.89), encoded by WP_038565333.1 or WP_054603692.1.
- ATP + Thymidine → ADP + DTMP + H+ in the cytosol. Thymidine kinase (ATP:thymidine) (EC 2.7.1.21), no gene assigned.
- ATP + DUDP ⇌ ADP + DUTP in the cytosol. Nucleoside-diphosphate kinase (ATP:dUDP) (EC 2.7.4.6), encoded by ndk [WP_038566928_1].
- DCTP + H2O → DCMP + H+ + Diphosphate in the cytosol. Nucleoside triphosphate pyrophosphorylase (dctp) (EC 3.6.1.65), encoded by OF855_RS03860 [WP_038563092_1] or WP_054601945.1 or WP_054603038.1 or WP_054603175.1.
- CTP + H2O → CMP + H+ + Diphosphate in the cytosol. Nucleoside triphosphate pyrophosphorylase (ctp) (EC 3.6.1.8), encoded by OF855_RS03860 [WP_038563092_1] or WP_054601945.1 or WP_054603038.1 or WP_054603175.1.
- 2 GTP → 2 Diphosphate + Cyclic diguanosine monophosphate in the cytosol. Diguanylate cyclase, encoded by WP_054600742.1 or OF855_RS10485 [WP_054601868_1] or WP_054602574.1 or WP_054603397.1.
- GTP + 2 H2O → GMP + 2 H+ + 2 Phosphate in the cytosol. GTP diphosphohydrolase (EC 3.6.1.5), encoded by WP_054604095.1.
- ATP + GMP ⇌ ADP + GDP in the cytosol. Guanylate kinase (GMP:ATP) (EC 2.7.4.8), encoded by gmk [WP_038564140_1].
- GTP + H+ + H2O → Ammonium + XTP in the cytosol. GTP amine hydrolysis (spontaneous), spontaneous (no gene).
- H2O + XTP → H+ + Diphosphate + Xanthosine 5'-phosphate in the cytosol. Nucleoside triphosphate pyrophosphorylase (xtp) (EC 3.6.1.66), encoded by WP_054602897.1.
- GTP → 3',5'-Cyclic GMP + Diphosphate in the cytosol. Guanylate cyclase (EC 4.6.1.2), encoded by WP_054602410.1 or WP_054603150.1.
- 3',5'-Cyclic GMP + H2O → GMP + H+ in the cytosol. 3',5'-cyclic-nucleotide phosphodiesterase (EC 3.1.4.35), no gene assigned.
- H2O + 5-Phosphoguanylyl(3->5)guanosine → 2 GMP + H+ in the cytosol. Linear diguanylate phosphodiesterase, no gene assigned.
- ATP + GDP ⇌ ADP + GTP in the cytosol. Nucleoside-diphosphate kinase (ATP:GDP) (EC 2.7.4.6), encoded by ndk [WP_038566928_1].
- ATP + UDP ⇌ ADP + UTP in the cytosol. Nucleoside-diphosphate kinase (ATP:UDP) (EC 2.7.4.6), encoded by ndk [WP_038566928_1].
- H2O + UTP → H+ + Diphosphate + UMP in the cytosol. Nucleoside triphosphate pyrophosphorylase (utp) (EC 3.6.1.8), encoded by WP_054603175.1.
- UTP + Flavodoxin (reduced) - obsolete → DUTP + H2O + Flavodoxin (oxidized) - obsolete in the cytosol. Ribonucleoside-triphosphate reductase (UTP) (flavodoxin), no gene assigned.
- ATP + H+ + Nicotinate D-ribonucleotide ⇌ Deamino-NAD+ + Diphosphate in the cytosol. Nicotinate-nucleotide adenylyltransferase (EC 2.7.7.18), encoded by WP_071533338.1.
- GTP + H2O → GDP + H+ + Phosphate in the cytosol. Nucleoside-triphosphatase (GTP) (EC 3.6.5.6), encoded by rsgA [WP_003882886_1].
- GTP + H2O → GMP + H+ + Diphosphate in the cytosol. Nucleoside triphosphate pyrophosphorylase (gtp) (EC 3.6.1.8), encoded by WP_054603175.1.
- ATP + H2O → AMP + H+ + Diphosphate in the cytosol. Nucleoside triphosphate pyrophosphorylase (atp) (EC 3.6.1.8), encoded by WP_054603175.1.
- GTP + H2O → Guanosine + Inorganic triphosphate in the cytosol. Nucleoside triphosphate tripolyhydrolase, encoded by WP_003879607.1.
- ADP + Reduced thioredoxin → DADP + H2O + Oxidized thioredoxin in the cytosol. Ribonucleoside-diphosphate reductase (ADP) (EC 1.17.4.1), encoded by WP_003880867.1 or trxA [WP_003883337_1].
- ATP + DAMP ⇌ ADP + DADP in the cytosol. Deoxyadenylate kinase (EC 2.7.4.3), encoded by WP_054603886.1.
- ATP + DADP ⇌ ADP + DATP in the cytosol. Nucleoside-diphosphate kinase (ATP:dADP) (EC 2.7.4.6), encoded by ndk [WP_038566928_1].
- DATP + H+ + H2O → DITP + Ammonium in the cytosol. DATP amine hydrolysis (spontaneous), spontaneous (no gene).
- DITP + H2O → DIMP + H+ + Diphosphate in the cytosol. Nucleoside triphosphate pyrophosphorylase (ditp) (EC 3.6.1.66), encoded by WP_054602897.1.
- DIMP + H2O → Deoxyinosine + Phosphate in the cytosol. 5'-nucleotidase (dIMP), no gene assigned.
- DATP + H2O → DAMP + H+ + Diphosphate in the cytosol. Nucleoside triphosphate pyrophosphorylase (datp) (EC 3.6.1.19), encoded by WP_054603175.1.
- GDP + Reduced thioredoxin → DGDP + H2O + Oxidized thioredoxin in the cytosol. Ribonucleoside-diphosphate reductase (GDP) (EC 1.17.4.1), encoded by WP_003880867.1 or trxA [WP_003883337_1] or (WP_003881215.1 and nrdE [WP_071533356_1]).
- ATP + DGMP ⇌ ADP + DGDP in the cytosol. Deoxyguanylate kinase (dGMP:ATP) (EC 2.7.4.8), encoded by gmk [WP_038564140_1].
- ATP + DGDP ⇌ ADP + DGTP in the cytosol. Nucleoside-diphosphate kinase (ATP:dGDP) (EC 2.7.4.6), encoded by ndk [WP_038566928_1].
- DGTP + H2O → DGMP + H+ + Diphosphate in the cytosol. Nucleoside triphosphate pyrophosphorylase (dgtp) (EC 3.6.1.19), encoded by WP_054603175.1.
- DGTP + H2O → Deoxyguanosine + Inorganic triphosphate in the cytosol. Nucleoside triphosphate tripolyhydrolase (EC 3.1.5.1), encoded by WP_003879607.1.
- Reduced thioredoxin + UDP → DUDP + H2O + Oxidized thioredoxin in the cytosol. Ribonucleoside-diphosphate reductase (UDP) (EC 1.17.4.1), encoded by WP_003880867.1 or trxA [WP_003883337_1].